Proline biosynthesis in Frankia alni ACN14a

Genome GCF_000058485.1 (Actinomycetota); 3 of 4 orthologous groups present.

- ProB, Glutamate 5-kinase (COG0263; EC 2.7.2.11): FRAAL_RS08360 (WP_041939021.1, 370 aa)
  L-glutamate + ATP = L-glutamyl 5-phosphate + ADP
- ProA, Gamma-glutamyl phosphate reductase (COG0014; EC 1.2.1.41): FRAAL_RS08375 (WP_041939022.1, 419 aa)
  L-glutamate 5-semialdehyde + phosphate + NADP(+) = L-glutamyl 5-phosphate + NADPH + H(+)
- ProC, Pyrroline-5-carboxylate reductase (COG0345; EC 1.5.1.2): FRAAL_RS04180 (WP_041938825.1, 265 aa)
  (1) L-proline + NAD(+) = (S)-1-pyrroline-5-carboxylate + NADH + 2 H(+). (2) L-proline + NADP(+) = (S)-1-pyrroline-5-carboxylate + NADPH + 2 H(+)
Not found in this genome: OCDMu (COG2423)
